Pathway: Fanconi anemia pathway - Cyprinodon variegatus (sheepshead minnow)
KEGG pathway cvg03460
Organism: Cyprinodon variegatus (sheepshead minnow) (Eukaryotes > Animals > Fishes > other Teleostei)
Genes are placed on KEGG's reference pathway by orthology. The organism may not use every step.
Class: Genetic Information Processing > Replication and repair

## Interactions and regulation (reference wiring, genes placed by orthology)
* The complex of atrip + atr phosphorylates fancm, 107101654 [FANCA], fancg and fanci.
* fancm binds faap24 and cenps/cenpx.
* faap24 binds telo2.
* telo2 activates atr.
* atr phosphorylates brca1.
* The complex of usp1 + wdr48b inhibits fancl.
* The complex of fancm + fancg + fancl + faap100 + 107101654 [FANCA] + fancb + ube2t + cenps/cenpx + fancc + faap24 + hes4/hes1/107102041 [HES1] + fance + fancf ubiquitinates fanci and fancd2.
* fancd2 activates brca2 and 107087406 [FAN1].
* brca2 activates rad51.
* 107087406 [FAN1] activates the complex of mlh1 + pms2.
* The complex of rmi1 + rmi2 + top3b/top3a binds fancm and rpa1 group (rpa1, rpa2, rpa3, 107088102 [RFA1]).
* 107091205 [BRIP1] binds the complex of palb2 + brca2.
* 107091205 [BRIP1] activates the complex of mlh1 + pms2.
* The complex of palb2 + brca2 activates rad51c.

## Genes
* rev3l (107092357): DNA polymerase zeta catalytic subunit [K02350; EC 2.7.7.7]
* top3b (107092431): LOW QUALITY PROTEIN: DNA topoisomerase 3-beta-1 [K03165; EC 5.6.2.1]
* top3a (107093105): DNA topoisomerase 3-alpha [K03165; EC 5.6.2.1]
* polh (107089514): DNA polymerase eta [K03509; EC 2.7.7.7]
* poli (107085174): DNA polymerase iota [K03510; EC 2.7.7.7]
* polk (107103651): DNA polymerase kappa isoform X1 [K03511; EC 2.7.7.7]
* rev1 (107099895): DNA repair protein REV1 [K03515; EC 2.7.7.-]
* rad51 (107094791): DNA repair protein RAD51 homolog 1 [K04482]
* hes4 (107086880): transcription factor HES-4-B-like [K06054]
* hes1 (107098527): transcription factor HES-1 [K06054]
* 107102041: transcription factor HES-1-B-like [K06054]
* atr (107085125): serine/threonine-protein kinase ATR isoform X1 [K06640; EC 2.7.11.1]
* 107088102: replication protein A 70 kDa DNA-binding subunit-like [K07466]
* rpa1 (107090245): replication protein A 70 kDa DNA-binding subunit [K07466]
* mlh1 (107088086): DNA mismatch repair protein MLH1 [K08734]
* brca2 (107092105): breast cancer type 2 susceptibility protein isoform X1 [K08775]
* mus81 (107095363): crossover junction endonuclease MUS81 [K08991; EC 3.1.22.-]
* slx4 (107083411): structure-specific endonuclease subunit SLX4 [K10484]
* brca1 (107094717): breast cancer type 1 susceptibility protein isoform X1 [K10605; EC 2.3.2.27]
* fancl (107081766): E3 ubiquitin-protein ligase FANCL [K10606; EC 2.3.2.27]
* rpa2 (107085111): replication factor A2 [K10739]
* rpa3 (107102742): replication factor A3 [K10740]
* ercc4 (107093970): DNA excision repair protein ERCC-4 [K10848; EC 3.1.-.-]
* ercc1 (107091893): DNA excision repair protein ERCC-1 [K10849]
* pms2 (107096446): DNA mismatch repair protein PMS2 [K10858]
* rad51c (107099259): RAD51-like protein 2 [K10870]
* eme1 (107091465): crossover junction endonuclease EME1 isoform X1 [K10882; EC 3.1.22.-]
* 107101654: fanconi anemia group A protein [K10888]
* fancb (107098194): fanconi anemia group B protein [K10889]
* fancc (107098260): fanconi anemia group C protein [K10890]
* fancd2 (107093327): fanconi anemia group D2 protein [K10891]
* fance (107095167): fanconi anemia group E protein [K10892]
* fancf (107096887): fanconi anemia group F protein [K10893]
* fancg (107083681): fanconi anemia group G protein [K10894]
* fanci (107104279): fanconi anemia group I protein [K10895]
* fancm (107088066): fanconi anemia group M protein [K10896]
* palb2 (107099327): partner and localizer of BRCA2 [K10897]
* faap24 (107099227): fanconi anemia-associated protein [K10898]
* atrip (107093164): ATR interacting protein [K10905]
* rmi1 (107084464): RecQ-mediated genome instability protein 1 [K10990]
* faap100 (107099870): fanconi anemia core complex 100 kDa subunit [K10993]
* telo2 (107084986): telomere length regulation protein [K11137]
* cenps (107089341): centromere protein S [K11511]
* usp1 (107097924): ubiquitin carboxyl-terminal hydrolase 1 [K11832; EC 3.4.19.12]
* ube2t (107101209): ubiquitin-conjugating enzyme E2 T-like [K13960; EC 2.3.2.23]
* slx1b (107103120): structure-specific endonuclease subunit SLX1 [K15078; EC 3.6.1.-]
* cenpx (107083143): centromere protein X [K15360]
* wdr48b (107097030): WD repeat-containing protein 48 [K15361]
* 107091205: Fanconi anemia group J protein-like [K15362; EC 5.6.2.3]
* 107087406: fanconi-associated nuclease 1-like [K15363; EC 3.1.21.-, 3.1.4.1]
* rmi2 (107083068): RecQ-mediated genome instability protein 2 [K15365]
* poln (107085228): DNA polymerase nu [K16618; EC 2.7.7.7]
